Organism: Vibrio caribbeanicus ATCC BAA-2122. Proteins placed by automatic annotation (unreviewed entries).

Sub-pathway: (S)-dihydroorotate from bicarbonate
Step 1 of 3: carbamoyl-phosphate synthase (glutamine-hydrolyzing) (EC 6.3.5.5); glutaminase (EC 3.5.1.2). Genes: carA (VIBC2010_17679, E3BN72)
  hydrogencarbonate + L-glutamine + 2 ATP + H2O = carbamoyl phosphate + L-glutamate + 2 ADP + phosphate + 2 H(+) [RHEA:18633]
  L-glutamine + H2O = L-glutamate + NH4(+) [RHEA:15889]
Step 1 of 3: carbamoyl-phosphate synthase (glutamine-hydrolyzing) (EC 6.3.5.5); carbamoyl-phosphate synthase (ammonia) (EC 6.3.4.16). Genes: carB (VIBC2010_17674, E3BN71)
  hydrogencarbonate + L-glutamine + 2 ATP + H2O = carbamoyl phosphate + L-glutamate + 2 ADP + phosphate + 2 H(+) [RHEA:18633]
  hydrogencarbonate + NH4(+) + 2 ATP = carbamoyl phosphate + 2 ADP + phosphate + 2 H(+) [RHEA:18029]
Step 2 of 3: aspartate carbamoyltransferase (EC 2.1.3.2). Genes: pyrB (VIBC2010_15642, E3BNV4)
  carbamoyl phosphate + L-aspartate = N-carbamoyl-L-aspartate + phosphate + H(+) [RHEA:20013]
Step 3 of 3: dihydroorotase (EC 3.5.2.3). Genes: pyrC (VIBC2010_09342, E3BF99)
  (S)-dihydroorotate + H2O = N-carbamoyl-L-aspartate + H(+) [RHEA:24296]

Sub-pathway: orotate from (S)-dihydroorotate (quinone route)
Step 1 of 1: dihydroorotate dehydrogenase (quinone) (EC 1.3.5.2). Genes: pyrD (VIBC2010_10147, E3BFG4), VIBC2010_02331 (E3BPU2)
  (S)-dihydroorotate + a quinone = orotate + a quinol [RHEA:30187]

Sub-pathway: UMP from orotate
Step 1 of 2: orotate phosphoribosyltransferase (EC 2.4.2.10). Genes: pyrE (VIBC2010_20085, E3BJ27)
  orotidine 5'-phosphate + diphosphate = orotate + 5-phospho-alpha-D-ribose 1-diphosphate [RHEA:10380]
Step 2 of 2: orotidine-5'-phosphate decarboxylase (EC 4.1.1.23). Genes: pyrF (VIBC2010_08223, E3BEA1), pyrF (VIBC2010_18479, E3BHW8)
  orotidine 5'-phosphate + H(+) = UMP + CO2 [RHEA:11596]

Pathway: UMP biosynthesis via de novo pathway (pyrimidine metabolism) in Vibrio caribbeanicus ATCC BAA-2122.
